Organism: Chiayiivirga flava. Proteins placed by automatic annotation (unreviewed entries).

Sub-pathway: L-tryptophan from chorismate
Step 1 of 5: anthranilate synthase (EC 4.1.3.27). Genes: trpE (HNQ52_003283, A0A7W8D856)
  chorismate + L-glutamine = anthranilate + pyruvate + L-glutamate + H(+) [RHEA:21732]
Step 2 of 5: anthranilate phosphoribosyltransferase (EC 2.4.2.18). Genes: trpD (HNQ52_001718, A0A7W8D5A6)
  N-(5-phospho-beta-D-ribosyl)anthranilate + diphosphate = 5-phospho-alpha-D-ribose 1-diphosphate + anthranilate [RHEA:11768]
Step 3 of 5: phosphoribosylanthranilate isomerase (EC 5.3.1.24). Genes: trpF (HNQ52_000189, A0A7W8D5L3)
  N-(5-phospho-beta-D-ribosyl)anthranilate = 1-(2-carboxyphenylamino)-1-deoxy-D-ribulose 5-phosphate [RHEA:21540]
Step 4 of 5: indole-3-glycerol-phosphate synthase (EC 4.1.1.48). Genes: trpC (HNQ52_001720, A0A7W8FZK0)
  1-(2-carboxyphenylamino)-1-deoxy-D-ribulose 5-phosphate + H(+) = (1S,2R)-1-C-(indol-3-yl)glycerol 3-phosphate + CO2 + H2O [RHEA:23476]
Step 5 of 5: tryptophan synthase (EC 4.2.1.20). Genes: trpA (HNQ52_000187, A0A7W8D4S4), trpB (HNQ52_000188, A0A7W8D4T9)
  (1S,2R)-1-C-(indol-3-yl)glycerol 3-phosphate + L-serine = D-glyceraldehyde 3-phosphate + L-tryptophan + H2O [RHEA:10532]

Pathway: L-tryptophan biosynthesis (amino-acid biosynthesis) in Chiayiivirga flava.
